Organism: Pseudaminobacter soli (ex Li et al. 2025). Proteins placed by automatic annotation (unreviewed entries).

Sub-pathway: D-ribose 5-phosphate from beta-D-ribopyranose
Step 2 of 2: ribokinase (EC 2.7.1.15). Genes: rbsK (C7I85_26615, A0A2P7RZG3)
  D-ribose + ATP = D-ribose 5-phosphate + ADP + H(+) [RHEA:13697]

Pathway: D-ribose degradation (carbohydrate metabolism) in Pseudaminobacter soli (ex Li et al. 2025).
